Pathway: Tryptophan metabolism - Streptomyces huasconensis
KEGG pathway shk00380
Organism: Streptomyces huasconensis (Prokaryotes > Bacteria > Actinomycetota > Streptomyces)
The steps and any description are KEGG's general ones. This genome's genes are matched to them by orthology.
Class: Metabolism > Amino acid metabolism

Reactions:
- L-Tryptophan => L-Formylkynurenine. L-Tryptophan + Oxygen <=> L-Formylkynurenine (R00678, EC 1.13.11.11). Catalysed by tryptophan 2,3-dioxygenase: J2N69_19605.
- 3-Hydroxy-L-kynurenine => 3-Hydroxyanthranilate. 3-Hydroxy-L-kynurenine + H2O <=> 3-Hydroxyanthranilate + L-Alanine (R02668, EC 3.7.1.3). Catalysed by kynureninase: kynU (J2N69_19610).
- 2-Aminophenol => 2-Aminophenoxazin-3-one. 4 2-Aminophenol + 3 Oxygen <=> 2 2-Aminophenoxazin-3-one + 6 H2O (R00074, EC 1.10.3.4). Catalysed by o-aminophenol oxidase: J2N69_29590.
- 3-Hydroxyanthranilate => Cinnavalininate. 2 3-Hydroxyanthranilate + 4 Oxygen <=> Cinnavalininate + 2 Superoxide + 2 Hydrogen peroxide + 2 H+ (R02670, EC 1.11.1.21, 1.11.1.6). Catalysed by catalase: J2N69_24695, J2N69_30070, J2N69_30465, J2N69_35295; catalase-peroxidase: katG (J2N69_02450).
- Indole-3-acetaldehyde => Indole-3-acetate. Indole-3-acetaldehyde + NAD+ + H2O <=> Indole-3-acetate + NADH + H+ (R02678, EC 1.2.1.3). Catalysed by aldehyde dehydrogenase (NAD+): J2N69_02425, J2N69_06780, J2N69_10275, J2N69_20635, J2N69_23115.
- (Indol-3-yl)acetamide => Indole-3-acetate. (Indol-3-yl)acetamide + H2O <=> Indole-3-acetate + Ammonia (R03096, EC 3.5.1.4). Catalysed by amidase: J2N69_34005, J2N69_35395.
- L-Formylkynurenine => Formylanthranilate. L-Formylkynurenine + H2O <=> Formylanthranilate + L-Alanine (R03936, EC 3.7.1.3). Catalysed by kynureninase: kynU.
- L-Kynurenine => Anthranilate. L-Kynurenine + H2O <=> Anthranilate + L-Alanine (R00987, EC 3.7.1.3). Catalysed by kynureninase: kynU.
- 2-Oxoadipate => Glutaryl-CoA. 2-Oxoadipate + CoA + NAD+ <=> Glutaryl-CoA + CO2 + NADH + H+ (R01933, EC 1.2.1.-). Catalysed by dihydrolipoyl dehydrogenase: lpdA (J2N69_01725), lpdA (J2N69_09405).
- Glutaryl-CoA => Crotonoyl-CoA. Glutaryl-CoA + Electron-transferring flavoprotein <=> Crotonoyl-CoA + Reduced electron-transferring flavoprotein + CO2 (R02488, EC 1.3.8.6). Catalysed by glutaryl-CoA dehydrogenase: J2N69_07030.
- Crotonoyl-CoA => (S)-3-Hydroxybutanoyl-CoA. (S)-3-Hydroxybutanoyl-CoA <=> Crotonoyl-CoA + H2O (R03026, EC 4.2.1.17). Catalysed by enoyl-CoA hydratase: J2N69_25980; 3-hydroxyacyl-CoA dehydrogenase / enoyl-CoA hydratase / 3-hydroxybutyryl-CoA epimerase: J2N69_32675.
- (S)-3-Hydroxybutanoyl-CoA => Acetoacetyl-CoA. (S)-3-Hydroxybutanoyl-CoA + NAD+ <=> Acetoacetyl-CoA + NADH + H+ (R01975, EC 1.1.1.35). Catalysed by 3-hydroxyacyl-CoA dehydrogenase / enoyl-CoA hydratase / 3-hydroxybutyryl-CoA epimerase: J2N69_32675.
- Acetoacetyl-CoA => Acetyl-CoA. 2 Acetyl-CoA <=> CoA + Acetoacetyl-CoA (R00238, EC 2.3.1.9). Catalysed by acetyl-CoA C-acetyltransferase: J2N69_25615, J2N69_32355, J2N69_32670, J2N69_34810, J2N69_10315, J2N69_14340.
- 5-Hydroxyindoleacetaldehyde => 5-Hydroxyindoleacetate. 5-Hydroxyindoleacetaldehyde + NAD+ + H2O <=> 5-Hydroxyindoleacetate + H+ + NADH (R04903, EC 1.2.1.3). Catalysed by aldehyde dehydrogenase (NAD+): J2N69_02425, J2N69_06780, J2N69_10275, J2N69_20635, J2N69_23115.
- Melatonin => 6-Hydroxymelatonin. Melatonin + [Reduced NADPH---hemoprotein reductase] + Oxygen <=> 6-Hydroxymelatonin + [Oxidized NADPH---hemoprotein reductase] + H2O (R03629, EC 1.14.14.1). Catalysed by cytochrome P450 / NADPH-cytochrome P450 reductase: J2N69_34065.
